Organism: Maricaulis maris MCS10. Proteins placed by automatic annotation (unreviewed entries).

Sub-pathway: FMN from riboflavin (ATP route)
Step 1 of 1: riboflavin kinase (EC 2.7.1.26); FAD synthase (EC 2.7.7.2). Genes: Mmar10_0612 (Q0AS32)
  riboflavin + ATP = FMN + ADP + H(+) [RHEA:14357]
  FMN + ATP + H(+) = FAD + diphosphate [RHEA:17237]

Pathway: FMN biosynthesis (cofactor biosynthesis) in Maricaulis maris MCS10.
